Organism: Oppiella nova. Proteins placed by automatic annotation (unreviewed entries).

Member: purine-nucleoside phosphorylase (EC 2.4.2.1). Genes: ONB1V03_LOCUS21512 (A0A7R9R1E0)
  guanosine + phosphate = alpha-D-ribose 1-phosphate + guanine [RHEA:13233]
  inosine + phosphate = alpha-D-ribose 1-phosphate + hypoxanthine [RHEA:27646]
  2'-deoxyguanosine + phosphate = 2-deoxy-alpha-D-ribose 1-phosphate + guanine [RHEA:27738]
  2'-deoxyinosine + phosphate = 2-deoxy-alpha-D-ribose 1-phosphate + hypoxanthine [RHEA:27750]
Member: purine-nucleoside phosphorylase (EC 2.4.2.1). Genes: ONB1V03_LOCUS13578 (A0A7R9MC18)
  guanosine + phosphate = alpha-D-ribose 1-phosphate + guanine [RHEA:13233]
  inosine + phosphate = alpha-D-ribose 1-phosphate + hypoxanthine [RHEA:27646]
  2'-deoxyinosine + phosphate = 2-deoxy-alpha-D-ribose 1-phosphate + hypoxanthine [RHEA:27750]
  2'-deoxyguanosine + phosphate = 2-deoxy-alpha-D-ribose 1-phosphate + guanine [RHEA:27738]

Pathway: purine nucleoside salvage (purine metabolism) in Oppiella nova.
